Asparagine Biosynthesis (PW415151)

Organism: Escherichia coli O127:H6 str. E2348/69
Category: Metabolic
Propagated by homology from PW000813

Summary
Asparagine is an amino acid used in protein synthesis, specifically the biosynthesis of glycoproteins. In E.coli, L-asparagine can be synthesized from L-aspartic acid by either utilizing asparagine synthetase B with L-glutamine or ammonia. Both reactions are driven by ATP however the reaction with ammonia utilizes both asparagine synthetase B and aspartate-ammonia ligase.

Reactions among these elements
1. L-Aspartic acid + Oxoglutaric acid => Oxalacetic acid + L-Glutamic acid; enzyme: Aspartate aminotransferase

Proteins
Asparagine synthetase B [glutamine-hydrolyzing]; Aspartate--ammonia ligase; Aspartate aminotransferase; Isoaspartyl peptidase; L-asparaginase 1; L-asparaginase 2

Genes in the diagram
asnB, asnA, aspC, iaaA, ansA, ansB

Compounds and other labels in the diagram
Adenosine monophosphate; Adenosine triphosphate; Ammonium; Hydrogen Ion; L-Asparagine; L-Aspartic acid; L-Glutamic acid; L-Glutamine; Oxalacetic acid; Oxoglutaric acid; Pyrophosphate; Water